Organism: Mus musculus (translated from human by orthology)

Regulation collected from pathway and interaction resources:
- Phosphorylation at Ser4 by Rps6kb2 [PhosphoSite]
- Phosphorylation at Ser6 by Rps6kb2 [PhosphoSite, REACH, RLIMS-P, Sparser; PMID 25324306, 29344170]
- Phosphorylation at Ser95 by Prkca [SIGNOR; PMID 7727389]
- Phosphorylation at Ser199 by Csnk2a1 [KEA, PhosphoSite, phosphoELM; PMID 8451194]; Akt1 [PhosphoSite, SIGNOR, phosphoELM; PMID 18562319]; Prkaca [PhosphoSite, phosphoELM]; Prkx [PhosphoSite, phosphoELM]
- Phosphorylation at Ser310 by Mknk2 [dbPTM; PMID 16111636, 19413330]
- Phosphorylation at Ser311 by Mknk2 [dbPTM; PMID 16111636, 19413330]
- Phosphorylation at Ser312 by Mknk2 [dbPTM; PMID 16111636, 19413330]

Target: Hnrnpa1
Identifier: P49312
Protein name: Heterogeneous nuclear ribonucleoprotein A1